Lipoprotein biosynthesis (diacylglyceryl transfer) in Silvanigrella aquatica

Class: Protein modification. Proteins placed by automatic annotation (unreviewed entries).

Member: phosphatidylglycerol--prolipoprotein diacylglyceryl transferase (EC 2.5.1.145). Genes: lgt (AXG55_10930, A0A1L4D2H5)
  L-cysteinyl-[prolipoprotein] + a 1,2-diacyl-sn-glycero-3-phospho-(1'-sn-glycerol) = an S-1,2-diacyl-sn-glyceryl-L-cysteinyl-[prolipoprotein] + sn-glycerol 1-phosphate + H(+) [RHEA:56712]
